Photosynthesis > calvin cycle > ribulose-1,5-bisphosphat carboxylase/oxygenase (RuBisCo) activity > RuBisCo heterodimer > small subunit
Glycine max, MapMan bin assignment (PLAZA 5.0)

Identifier: 1.2.1.1.2
Parent bin: Photosynthesis > calvin cycle > ribulose-1,5-bisphosphat carboxylase/oxygenase (RuBisCo) activity > RuBisCo heterodimer

Genes assigned to this bin (7):
- Glyma.18G296900
- Glyma.19G047000
- LOC100527679 (putative ribulose bisphosphate carboxylase small chain)
- LOC100810275 (ribulose bisphosphate carboxylase small chain 1, chloroplastic)
- LOC547605 (ribulose-1,5-bisphosphate carboxylase small subunit rbcS2)
- RBCS1 (Ribulose bisphosphate carboxylase small chain 1, chloroplastic)
- RBCS2 (ribulose bisphosphate carboxylase small chain 1, chloroplastic-like)
